D-Amino acid metabolism - Candidatus Nitrosacidococcus tergens
KEGG pathway ntg00470
Organism: Candidatus Nitrosacidococcus tergens (Prokaryotes > Bacteria > other Gammaproteobacteria > Nitrosacidococcus)
Derived from the reference map by orthology, which does not show that the pathway is active here.
Only part of this genome's gene assignments is listed here.
Class: Metabolism > Metabolism of other amino acids

Reactions
  D-Ornithine <=> 5-Amino-2-oxopentanoic acid. D-Ornithine + 2-Oxo acid <=> 5-Amino-2-oxopentanoic acid + D-Amino acid (R02459, EC 2.6.1.21). Catalysed by D-alanine transaminase: dat (NSCAC_1485).
  D-Arginine <=> 5-Guanidino-2-oxopentanoate. D-Arginine + 2-Oxo acid <=> 5-Guanidino-2-oxopentanoate + D-Amino acid (R02924, EC 2.6.1.21). Catalysed by D-alanine transaminase: dat.
  L-Alanine <=> D-Alanine (R00401, EC 5.1.1.1). Catalysed by alanine racemase: alr (NSCAC_0159).
  D-Alanine <=> Pyruvate. D-Alanine + 2-Oxoglutarate <=> Pyruvate + D-Glutamate (R01148, EC 2.6.1.21). Catalysed by D-alanine transaminase: dat.
  D-Alanine => D-Alanyl-D-alanine. ATP + 2 D-Alanine <=> ADP + Orthophosphate + D-Alanyl-D-alanine (R01150, EC 6.3.2.4). Catalysed by D-alanine-D-alanine ligase: ddlB (NSCAC_1414).
  D-Alanine <=> Pyruvate. D-Amino acid + Pyruvate <=> 2-Oxo acid + D-Alanine (R01344, EC 2.6.1.21). Catalysed by D-alanine transaminase: dat.
  D-Glutamate => UDP-N-acetylmuramoyl-L-alanyl-D-glutamate. ATP + UDP-N-acetylmuramoyl-L-alanine + D-Glutamate <=> ADP + Orthophosphate + UDP-N-acetylmuramoyl-L-alanyl-D-glutamate (R02783, EC 6.3.2.9). Catalysed by UDP-N-acetylmuramoylalanine--D-glutamate ligase: murD (NSCAC_1419).
  D-Phenylalanine <=> Phenylpyruvate. D-Phenylalanine + 2-Oxoglutarate <=> Phenylpyruvate + D-Glutamate (R01582, EC 2.6.1.21). Catalysed by D-alanine transaminase: dat.
  LL-2,6-Diaminoheptanedioate <=> meso-2,6-Diaminoheptanedioate (R02735, EC 5.1.1.7). Catalysed by diaminopimelate epimerase: dapF (NSCAC_0105).
  meso-2,6-Diaminoheptanedioate => L-Lysine. meso-2,6-Diaminoheptanedioate <=> L-Lysine + CO2 (R00451, EC 4.1.1.20). Catalysed by diaminopimelate decarboxylase: lysA (NSCAC_0103).
  D-Lysine => 6-Amino-2-oxohexanoate. D-Lysine + 2-Oxo acid <=> 6-Amino-2-oxohexanoate + D-Amino acid (R02851, EC 2.6.1.21). Catalysed by D-alanine transaminase: dat.
